A KEGG organism pathway
Organism: Tabrizicola piscis (Prokaryotes > Bacteria > Alphaproteobacteria > Tabrizicola)
The steps and any description are KEGG's general ones. This genome's genes are matched to them by orthology.

## Reactions
- Acetyl phosphate <=> Acetate. ATP + Acetate <=> ADP + Acetyl phosphate (R00315, EC 2.7.2.1). Catalysed by acetate kinase: EI545_18690.
- Sulfoacetaldehyde => Acetyl phosphate + Sulfite. Sulfoacetaldehyde + Orthophosphate <=> Acetyl phosphate + Sulfite (R05651, EC 2.3.3.15). Catalysed by sulfoacetaldehyde acetyltransferase: xsc (EI545_18680).
- Taurine => 5-L-Glutamyl-taurine. (5-L-Glutamyl)-peptide + Taurine <=> Peptide + 5-L-Glutamyl-taurine (R01687, EC 2.3.2.2). Catalysed by gamma-glutamyltranspeptidase / glutathione hydrolase: EI545_09910.
- Taurine + Pyruvate <=> Sulfoacetaldehyde + L-Alanine (R05652, EC 2.6.1.77). Catalysed by taurine-pyruvate aminotransferase: EI545_18660.
- L-Alanine <=> Pyruvate. L-Alanine + NAD+ + H2O <=> Pyruvate + Ammonia + NADH + H+ (R00396, EC 1.4.1.1). Catalysed by alanine dehydrogenase: ald (EI545_09815).

The pathway described above: Taurine and hypotaurine metabolism - Tabrizicola piscis
KEGG pathway taw00430
Class: Metabolism > Metabolism of other amino acids
